One subsystem of EMBL GEMs Clavibacter michiganensis subsp sepedonicus ATCC 33113, a genome-scale metabolic model of Clavibacter michiganensis subsp sepedonicus ATCC 33113: 3 reactions and 4 genes.
The model file names no subsystems; reactions are grouped by the subsystem or pathway that their identifiers have in BiGG, VMH, KEGG or MetaCyc, so a group may be only a fragment of its pathway.

1. Acyl-CoA dehydrogenase (butanoyl-CoA), EC 1.3.99.2
   Crotonoyl-CoA + H+ + NADH -> Butanoyl-CoA + NAD+  (cytosol)
   Genes: WP_012297835.1 or WP_012299277.1

2. Acyl-CoA dehydrogenase (hexanoyl-CoA), EC 1.3.1.44
   H+ + Trans-Hex-2-enoyl-CoA + NADH -> Hexanoyl-CoA (n-C6:0CoA) + NAD+  (cytosol)
   Genes: WP_012299277.1

3. Fatty acid  CoA ligase  tetradecanoate
   ATP + CoA + Tetradecanoate (n-C14:0) -> AMP + Diphosphate + Tetradecanoyl-CoA (n-C14:0CoA)  (cytosol)
   Genes: WP_041464436.1 or WP_049792007.1

Genes: WP_012297835.1, WP_012299277.1, WP_041464436.1, WP_049792007.1

Subsystem: Fatty Acid Degradation